# Cell cycle organisation > cytokinesis > cell-plate formation > SNARE cell-plate vesicle fusion complex

Organism: Medicago truncatula
Source: MapMan bin assignment (PLAZA 5.0)

Cell cycle organisation > cytokinesis > cell-plate formation > SNARE cell-plate vesicle fusion complex > Qa-SNARE component KNOLLE (1):
Medtr5g012010

Cell cycle organisation > cytokinesis > cell-plate formation > SNARE cell-plate vesicle fusion complex > Qb-SNARE component NPSN11 (1):
Medtr4g099140

Cell cycle organisation > cytokinesis > cell-plate formation > SNARE cell-plate vesicle fusion complex > Qc-SNARE component SYP71 (3):
Medtr1g066460, Medtr2g093800, Medtr7g100980

Cell cycle organisation > cytokinesis > cell-plate formation > SNARE cell-plate vesicle fusion complex > R-SNARE component VAMP721/VAMP722 (7):
Medtr1g047720, Medtr2g028790, Medtr2g436870, Medtr4g022570, Medtr4g083490, Medtr7g058640, Medtr7g058900

Identifier: 13.4.2.3
Parent bin: Cell cycle organisation > cytokinesis > cell-plate formation
Child terms with annotated genes: Cell cycle organisation > cytokinesis > cell-plate formation > SNARE cell-plate vesicle fusion complex > Qa-SNARE component KNOLLE (1); Cell cycle organisation > cytokinesis > cell-plate formation > SNARE cell-plate vesicle fusion complex > Qb-SNARE component NPSN11 (1); Cell cycle organisation > cytokinesis > cell-plate formation > SNARE cell-plate vesicle fusion complex > Qc-SNARE component SYP71 (3); Cell cycle organisation > cytokinesis > cell-plate formation > SNARE cell-plate vesicle fusion complex > R-SNARE component VAMP721/VAMP722 (7)
